L-leucine biosynthesis in Phyllobacterium myrsinacearum

Class: Amino-acid biosynthesis. Proteins placed by automatic annotation (unreviewed entries).

Sub-pathway: L-leucine from 3-methyl-2-oxobutanoate
Step 1 of 4: 2-isopropylmalate synthase (EC 2.3.3.13). Genes: leuA (C5750_00995, A0A2S9JWM3), leuA (FHW16_004310, A0A839EW01)
  3-methyl-2-oxobutanoate + acetyl-CoA + H2O = (2S)-2-isopropylmalate + CoA + H(+) [RHEA:21524]
Step 2 of 4: 3-isopropylmalate dehydratase (EC 4.2.1.33). Genes: leuD (C5750_12185, A0A2S9JJ97), leuC (C5750_12515, A0A2S9JJD8), leuD (FHW16_001575, A0A839ED04), leuC (FHW16_001640, A0A839EHX8)
  (2R,3S)-3-isopropylmalate = (2S)-2-isopropylmalate [RHEA:32287]
Step 3 of 4: 3-isopropylmalate dehydrogenase (EC 1.1.1.85). Genes: leuB (C5750_12200, A0A2S9JJL6), leuB (FHW16_001578, A0A839EK76)
  (2R,3S)-3-isopropylmalate + NAD(+) = 4-methyl-2-oxopentanoate + CO2 + NADH [RHEA:32271]
Step 4 of 4: branched-chain-amino-acid transaminase (EC 2.6.1.42). Genes: ilvE (C5750_01220, A0A2S9JWW8)
  L-leucine + 2-oxoglutarate = 4-methyl-2-oxopentanoate + L-glutamate [RHEA:18321]
  L-valine + 2-oxoglutarate = 3-methyl-2-oxobutanoate + L-glutamate [RHEA:24813]
  L-isoleucine + 2-oxoglutarate = (S)-3-methyl-2-oxopentanoate + L-glutamate [RHEA:24801]
Step 4 of 4: branched-chain-amino-acid transaminase (EC 2.6.1.42). Genes: ilvE (FHW16_004259, A0A839ET37)
  L-valine + 2-oxoglutarate = 3-methyl-2-oxobutanoate + L-glutamate [RHEA:24813]
  L-isoleucine + 2-oxoglutarate = (S)-3-methyl-2-oxopentanoate + L-glutamate [RHEA:24801]
  L-leucine + 2-oxoglutarate = 4-methyl-2-oxopentanoate + L-glutamate [RHEA:18321]
